MapMan bin: Protein biosynthesis > aminoacyl-tRNA synthetase activities > valine-tRNA ligase
Species: Schrenkiella parvula
Database: MapMan bin assignment (PLAZA 5.0)
Identifier: 17.2.22
Parent bin: Protein biosynthesis > aminoacyl-tRNA synthetase activities

Genes assigned to this bin (2):
- Sp1g12970
- Sp6g27440
